External stimuli response > light > red/far red light > transcriptional regulator (PIF)
Setaria viridis, MapMan bin assignment (PLAZA 5.0)

Identifier: 26.1.1.7
Parent bin: External stimuli response > light > red/far red light

Genes assigned to this bin (6):
LOC117846972 LOC140222712 LOC117839281 LOC117847462 LOC117842087 LOC117840501
